Pathway: Ribosome biogenesis in eukaryotes - Thalassomonas viridans
KEGG pathway tvd03008
Organism: Thalassomonas viridans (Prokaryotes > Bacteria > other Gammaproteobacteria > Thalassomonas)
Genes are placed on KEGG's reference pathway by orthology. The organism may not use every step.
Class: Genetic Information Processing > Translation

## Genes
* rnc (SG34_005460): ribonuclease III [K03685; EC 3.1.26.3]
* orn (SG34_027360): oligoribonuclease [K13288; EC 3.1.-.-]
